Sulfur metabolism in Lacunisphaera limnophila IG16b
Subsystem of EMBL GEMs Lacunisphaera limnophila IG16b, a genome-scale metabolic model of Lacunisphaera limnophila IG16b. It holds 5 reactions and 4 genes.
The model file names no subsystems; reactions are grouped by the subsystem or pathway that their identifiers have in BiGG, VMH, KEGG or MetaCyc, so a group may be only a fragment of its pathway.

1. FMNH2 dependent monooxygenase
   Reduced FMN + O2 + Taurine → Aminoacetaldehyde + FMN + H+ + H2O + Sulfite  (cytosol)

2. Aminoacetaldehyde oxidation
   Aminoacetaldehyde + H2O + Nicotinamide adenine dinucleotide → Glycine + 2 H+ + Nicotinamide adenine dinucleotide - reduced  (cytosol)
   Genes: WP_069963024.1

3. Sulfite reductase (NADPH2), EC 1.8.1.2
   5 H+ + 3 Nicotinamide adenine dinucleotide phosphate - reduced + Sulfite → 3 H2O + Hydrogen sulfide + 3 Nicotinamide adenine dinucleotide phosphate  (cytosol)
   Genes: WP_069961448.1 and WP_083270288.1

4. Thiosulfate Reductase, EC 2.8.1.3
   2 Reduced glutathione + Thiosulfate ⇌ Oxidized glutathione + Hydrogen sulfide + Sulfite  (cytosol)

5. Sulfite reductase (cytochrome) periplasmic
   8 H+ + Sulfite + 6 Periplasmic cytochromes c type - reduced → 3 H2O + Hydrogen sulfide + 6 Periplasmic cytochromes c type oxidized  (periplasm)
   Genes: WP_069960678.1

Genes: WP_069963024.1, WP_069961448.1, WP_083270288.1, WP_069960678.1